Clusters of the STRING functional association network
Organism: Acidithiobacillus caldus SM-1

Mixed, incl. Toxin, and NE0471-like, N-terminal: vapC-2, ATC_RS09860, ATC_RS09865, ATC_RS09870, ATC_RS10395
Histone-like DNA-binding protein: ATC_RS02465, ATC_RS17335, ATC_RS06990, ATC_RS07030, ihfA
Mixed, incl. PIN domain, and YefM-like superfamily: ATC_RS04425, ATC_RS04430, ATC_RS17595, ATC_RS17600, Atc_0896
Mostly uncharacterized, incl. Fido domain, and HipA-like, C-terminal: ATC_RS17225, ATC_RS00435, ATC_RS00440, ATC_RS00450, ATC_RS00455, ATC_RS00460, ATC_RS00465, ATC_RS00470, ATC_RS00475, ATC_RS03695, ATC_RS03705, ATC_RS03700, ATC_RS16865, ATC_RS03720, ATC_RS03725, ATC_RS03780, ATC_RS03785, ATC_RS03790, ATC_RS03795, ATC_RS03800, ATC_RS16270, ATC_RS03810, ATC_RS05520, ATC_RS05525, ATC_RS05530, ATC_RS05535, ATC_RS05540
Mostly uncharacterized, incl. HipA-like, C-terminal, and Fido domain: ATC_RS17225, ATC_RS00435, ATC_RS00440, ATC_RS00450, ATC_RS00455, ATC_RS00460, ATC_RS00465, ATC_RS00470, ATC_RS00475, ATC_RS03695, ATC_RS03705, ATC_RS03700, ATC_RS16865, ATC_RS03720, ATC_RS03725, ATC_RS03780, ATC_RS03785, ATC_RS03790, ATC_RS03795, ATC_RS03800, ATC_RS16270, ATC_RS03810
Mixed, incl. HipA-like, C-terminal, and Cro/C1-type helix-turn-helix domain: ATC_RS03695, ATC_RS03705, ATC_RS03700, ATC_RS16865, ATC_RS03720, ATC_RS03725, ATC_RS03780, ATC_RS03785, ATC_RS03790, ATC_RS03795, ATC_RS03800, ATC_RS16270, ATC_RS03810
Mixed, incl. HipA-like, C-terminal, and Positive regulation of RNA biosynthetic process: ATC_RS03780, ATC_RS03785, ATC_RS03790, ATC_RS03795, ATC_RS03800
Mixed, incl. HipA-like, C-terminal, and Transcription cis-regulatory region binding: ATC_RS03695, ATC_RS03705, ATC_RS03700, ATC_RS16865, ATC_RS03720, ATC_RS03725
Mixed, incl. Toxin-antitoxin system, RelE/ParE toxin family, and Type II toxin-antitoxin system, antitoxin Phd/YefM: ATC_RS00450, ATC_RS00455, ATC_RS00460, ATC_RS00465, ATC_RS00470, ATC_RS00475
Protein-exporting ATPase activity, and Fido domain: ATC_RS05520, ATC_RS05525, ATC_RS05530, ATC_RS05535, ATC_RS05540
Mostly uncharacterized, incl. Protein serine/threonine phosphatase activity, and DNA-methyltransferase activity: ATC_RS03520, Atc_1048, ATC_RS05200, ATC_RS05945, ATC_RS05950, ATC_RS05955, ATC_RS05960, ATC_RS05965, ATC_RS05970, ATC_RS06205, ATC_RS06215, ATC_RS06220, ATC_RS06225, ATC_RS06230, ATC_RS06235, ATC_RS06240, ATC_RS06245, ATC_RS06250, ATC_RS06255, bet, ATC_RS06465, ATC_RS16400, ATC_RS17485, ATC_RS06475, ATC_RS16000, ATC_RS08100, iscB, ATC_RS17775, ATC_RS10015, ATC_RS10025, Atc_2406, ATC_RS12020
Mixed, incl. DNA-methyltransferase activity, and Type III restriction enzyme, res subunit: Atc_1048, ATC_RS05200, ATC_RS05945, ATC_RS05950, ATC_RS05955, ATC_RS05960, ATC_RS05965, ATC_RS06205, ATC_RS06215, ATC_RS06220, ATC_RS06225, ATC_RS06230, ATC_RS06235, ATC_RS06240, ATC_RS06245, ATC_RS06255, ATC_RS08100, ATC_RS10015, ATC_RS10025
Mixed, incl. DNA-methyltransferase activity, and DDE transposase sub-family: ATC_RS06205, ATC_RS06215, ATC_RS06220, ATC_RS06225, ATC_RS06230, ATC_RS06235, ATC_RS06240, ATC_RS06245, ATC_RS06255, ATC_RS08100, ATC_RS10015, ATC_RS10025
Mixed, incl. DDE transposase sub-family, and Type III restriction enzyme, res subunit: ATC_RS06235, ATC_RS06240, ATC_RS06245, ATC_RS06255, ATC_RS08100
Mixed, incl. Stress response, and Thioredoxin-like superfamily: ATC_RS00265, dnaB, msrA, msrB, pcm, rpoS, hslU, hslV, trxA, hscA, ATC_RS04345, ATC_RS04560, dsbD, ATC_RS15955, ATC_RS05400, ATC_RS06665, clpP, clpX, lon, dksA, ATC_RS09560, clpB, groS, groL, rpoD, dnaG, ATC_RS11345, htpG, hslO, ATC_RS11990, ampD, ATC_RS12000, ATC_RS12005, trxB, ATC_RS12410, ATC_RS12440, gorA, dnaJ, dnaK, grpE, hrcA, fur, clpS, clpA, ATC_RS13385, ATC_RS13915, ATC_RS14145, ATC_RS14205, ATC_RS14275
Mixed, incl. Type III restriction enzyme, res subunit, and N4/N6-methyltransferase, Type III restriction-modification enzyme EcoPI Mod subunit-like: ATC_RS05945, ATC_RS05950, ATC_RS05955, ATC_RS05960, ATC_RS05965
Mixed, incl. Stress response, and Thioredoxin-like superfamily: ATC_RS00265, dnaB, msrA, msrB, pcm, rpoS, hslU, hslV, trxA, hscA, ATC_RS04560, dsbD, ATC_RS15955, ATC_RS05400, ATC_RS06665, clpP, clpX, lon, dksA, ATC_RS09560, clpB, groS, groL, rpoD, dnaG, ATC_RS11345, htpG, hslO, trxB, ATC_RS12410, ATC_RS12440, gorA, dnaJ, dnaK, grpE, hrcA, fur, clpS, clpA, ATC_RS13385, ATC_RS13915, ATC_RS14145, ATC_RS14205, ATC_RS14275
Mixed, incl. Protein serine/threonine phosphatase activity, and RRXRR domain: ATC_RS03520, ATC_RS05970, ATC_RS06250, bet, ATC_RS06465, ATC_RS16400, ATC_RS17485, ATC_RS06475, ATC_RS16000, iscB, ATC_RS17775, Atc_2406, ATC_RS12020
RRXRR domain, and SpoVT-AbrB domain superfamily: ATC_RS03520, ATC_RS05970, ATC_RS06250, iscB, ATC_RS17775
Mixed, incl. Stress response, and Thioredoxin-like superfamily: ATC_RS00265, msrA, msrB, hslU, hslV, trxA, hscA, ATC_RS04560, dsbD, ATC_RS15955, ATC_RS05400, ATC_RS06665, clpP, clpX, lon, ATC_RS09560, clpB, groS, groL, htpG, hslO, trxB, ATC_RS12440, gorA, dnaJ, dnaK, grpE, hrcA, clpS, clpA, ATC_RS13385, ATC_RS13915, ATC_RS14145, ATC_RS14205, ATC_RS14275
Mixed, incl. PD-(D/E)XK endonuclease-like domain superfamily, and Protein serine/threonine phosphatase activity: bet, ATC_RS06465, ATC_RS16400, ATC_RS17485, ATC_RS06475, ATC_RS16000
Mixed, incl. Integrase, catalytic core, and Winged helix-turn helix: ATC_RS04280, ATC_RS04285, ATC_RS05885, ATC_RS05890, ATC_RS05900, ATC_RS05905, ATC_RS07955, Atc_1622, ATC_RS16450, ATC_RS08085, Atc_1804, ATC_RS09115, ATC_RS09120, ATC_RS09125, ATC_RS09130, Atc_1952, Atc_1953, ATC_RS12925, ATC_RS12930, Atc_2586
Chaperone, and Protein catabolic process: ATC_RS00265, hslU, hslV, trxA, hscA, ATC_RS06665, clpP, clpX, lon, clpB, groS, groL, htpG, dnaJ, dnaK, grpE, hrcA, clpS, clpA, ATC_RS14145
Mixed, incl. DDE transposase retroviral integrase sub-family, and Toxin-antitoxin complex: ATC_RS05885, ATC_RS05890, ATC_RS05900, ATC_RS05905, ATC_RS07955, Atc_1622, ATC_RS16450, ATC_RS08085, Atc_1952, Atc_1953
DDE transposase retroviral integrase sub-family, and DDE transposase retroviral integrase sub-family: Atc_1622, ATC_RS16450, ATC_RS08085, Atc_1952, Atc_1953
Mixed, incl. Antibiotic metabolic process, and Nucleoside monophosphate catabolic process: ATC_RS04280, ATC_RS04285, Atc_1804, ATC_RS12925, ATC_RS12930, Atc_2586
Chaperone, and Proteasome core complex: ATC_RS00265, hslU, hslV, trxA, hscA, ATC_RS06665, groS, groL, htpG, dnaJ, dnaK, grpE
Mixed, incl. Toxin-antitoxin complex, and Type II toxin-antitoxin system, antitoxin Phd/YefM: ATC_RS05670, ATC_RS16935, ATC_RS05690, Atc_2069, Atc_2070, ATC_RS18095, ATC_RS10335, Atc_2073, ATC_RS11305, ATC_RS11310
Type II toxin-antitoxin system, antitoxin Phd/YefM, and Toxin-antitoxin system, RelE/ParE toxin domain superfamily: ATC_RS05670, ATC_RS16935, ATC_RS05690, ATC_RS11305, ATC_RS11310
Mixed, incl. Toxin-antitoxin complex: Atc_2069, Atc_2070, ATC_RS18095, ATC_RS10335, Atc_2073
Mixed, incl. Transposase, IS116/IS110/IS902, and Transposition: ATC_RS00645, ATC_RS00650, Atc_0756, ATC_RS03750, ATC_RS03755, ATC_RS03760, Atc_1086, ATC_RS17305, ATC_RS05480, ATC_RS05485, ATC_RS05490, ATC_RS05495, Atc_1105, Atc_1254, ATC_RS06265, Atc_1258, Atc_1593, ATC_RS08260, ATC_RS09160, ATC_RS09165, Atc_1841, ATC_RS09170, ATC_RS09175, ATC_RS09180, ATC_RS09185, Atc_1917, Atc_1918, ATC_RS09540, ATC_RS16030, ATC_RS10345
Mixed, incl. Transposase, IS116/IS110/IS902, and Modulation by symbiont of host intracellular transport: ATC_RS00645, ATC_RS00650, Atc_0756, ATC_RS03750, ATC_RS03755, ATC_RS03760, ATC_RS05480, ATC_RS05485, ATC_RS05490, ATC_RS05495, Atc_1105, Atc_1254, ATC_RS08260, ATC_RS09540, ATC_RS16030, ATC_RS10345
Protein folding chaperone, and ATPase regulator activity: groS, groL, dnaJ, dnaK, grpE
Mixed, incl. Transposase, IS116/IS110/IS902, and Modulation by symbiont of host intracellular transport: ATC_RS00645, ATC_RS00650, Atc_0756, ATC_RS03750, ATC_RS03755, ATC_RS03760, Atc_1254, ATC_RS08260, ATC_RS09540, ATC_RS16030, ATC_RS10345
Transposase, IS116/IS110/IS902: ATC_RS00645, ATC_RS00650, Atc_1254, ATC_RS09540, ATC_RS10345
Mixed, incl. Modulation by symbiont of host intracellular transport, and DDE transposase retroviral integrase sub-family: ATC_RS05480, ATC_RS05485, ATC_RS05490, ATC_RS05495, Atc_1105
Mixed, incl. Transposition, and 5-3 DNA helicase activity: Atc_1086, ATC_RS17305, Atc_1593, ATC_RS09160, ATC_RS09165, Atc_1841, ATC_RS09170, ATC_RS09175, ATC_RS09180, ATC_RS09185, Atc_1917, Atc_1918
Mixed, incl. 5-3 DNA helicase activity, and Arm DNA-binding domain: ATC_RS09160, ATC_RS09165, Atc_1841, ATC_RS09170, ATC_RS09175, ATC_RS09180, ATC_RS09185
Transposition: Atc_1086, ATC_RS17305, Atc_1593, Atc_1917, Atc_1918
Mixed, incl. Aerobic electron transport chain, and Organic anion transport: ATC_RS02165, ATC_RS02170, ATC_RS02175, ATC_RS02195, cydB, ATC_RS02205, Atc_0448, ATC_RS03550, ATC_RS03555, Atc_1582, ATC_RS07885, ATC_RS07890, ATC_RS07985, ATC_RS07990, ATC_RS10940, ATC_RS10945, ATC_RS10950, ATC_RS11380, mdoH, ATC_RS11390, ATC_RS11395, ATC_RS11405, ATC_RS11410, ATC_RS11420, ATC_RS11430, Atc_2284, ATC_RS11435, cydC, cydD, ATC_RS11560, ATC_RS17130, ATC_RS11565
